One subsystem of 70348.3 (emmamglass/ProbioticsAndWomensHealth), a genome-scale metabolic model of Acinetobacter dispersus: 12 reactions and 3 genes.
The model file names no subsystems; reactions are grouped by the subsystem or pathway that their identifiers have in BiGG, VMH, KEGG or MetaCyc, so a group may be only a fragment of its pathway.
Identifiers like mbur:EQU24_21070 are KEGG genes, often of other species, which seem to stand in for this genome's matching genes.

reaction | equation | compartment | EC | gene rule | PMID
rxn07319 | Isofucosterol + NADPH + H+ <=> Sitosterol + NADP | cytosol | 1.3.1.72 | mbur:EQU24_21070 | -
rxn11682 | 7-Dehydrodesmosterol + NADPH + H+ <=> Provitamin D3 + NADP | cytosol | 1.3.1.72 | mbur:EQU24_21070 | -
lanosterol delta24-reductase | Lanosterol + NADPH + H+ <=> 24,25-Dihydrolanosterol + NADP | cytosol | 1.3.1.72 | mbur:EQU24_21070 | -
RXN66-28 | Desmosterol + NADPH + H+ <=> Cholesterol + NADP | cytosol | 1.3.1.72 | mbur:EQU24_21070 | -
cholesterol ester acylhydrolase | Cholesterol ester + H2O <=> Carboxylic acid + H+ + Cholesterol | cytosol | 3.1.1.13 | mhc:MARHY1696 | -
R07493 | 24-Methylenecholesterol + NADPH + H+ <=> Campesterol + NADP | cytosol | 1.3.1.72 | mbur:EQU24_21070 | -
rxn03007 | Zymostenol + NADP <=> Zymosterol + NADPH + H+ | cytosol | 1.3.1.72 | mbur:EQU24_21070 | -
rxn11681 | 14-Demethyllanosterol + NADPH + H+ <=> 4,4-Dimethyl-5alpha-cholesta-8-en-3beta-ol + NADP | cytosol | 1.3.1.72 | mbur:EQU24_21070 | -
5alpha-cholest-7-en-3beta-ol, NAD(P)H:oxygen 5-oxidoreductase | Episterol + NADP <=> 5-Dehydroepisterol + NADPH + H+ | cytosol | 1.14.21.6 | hhy:Halhy_6584 | -
R07491 | Episterol <=> 2 H+ + 5-Dehydroepisterol | cytosol | 1.14.21.6, 1.3.3.- | hhy:Halhy_6584 | -
rxn07317 | delta7-Avenasterol <=> 5-Dehydroavenasterol + 2 H+ | cytosol | 1.14.21.6 | hhy:Halhy_6584 | -
Delta7-Sterol-C5(6)-Desaturase | Lathosterol + NADPH + O2 + H+ => 2 H2O + NADP + Provitamin D3 | cytosol | 1.14.21.6 | hhy:Halhy_6584 | -

Genes: mbur:EQU24_21070, hhy:Halhy_6584, mhc:MARHY1696

Subsystem: Steroid biosynthesis